Erwinia amylovora JD3-4-P

Carbohydrate-active enzymes of this genome, by CAZy family (locus or protein name [GenBank protein]).
Taxonomy ID: 552
Lineage: cellular organisms; Bacteria; Pseudomonadati; Pseudomonadota; Gammaproteobacteria; Enterobacterales; Erwiniaceae; Erwinia
Glycoside Hydrolases (GH) in 36 proteins; GlycosylTransferases (GT) in 50 proteins; Polysaccharide Lyases (PL) in 2 proteins; Carbohydrate Esterases (CE) in 3 proteins; Auxiliary Activitys (AA) in 1 proteins; Carbohydrate-Binding Modules (CBM) in 9 proteins

GH1
  ACEY24_14610 [XYP25903.1]
  ACEY24_14615 [XYP25904.1]
GH2
  ACEY24_12610 [XYP25545.1]
GH3
  ACEY24_09905 (NagZ) [XYP25051.1]
  ACEY24_11060 (BglX) [XYP25265.1]
GH8
  ACEY24_16870 [XYP28048.1]
GH13
  ACEY24_07005 (AmyA) [XYP27663.1]
  ACEY24_08240 [XYP27885.1]
  ACEY24_16260 [XYP26205.1]
GH15
  ACEY24_11095 [XYP25271.1]
GH19
  ACEY24_14260 (fragment) [XYP25838.1]
  ACEY24_14280 [XYP25842.1]
GH20
  ACEY24_15235 [XYP26015.1]
GH23
  ACEY24_09640 (EmtA) [XYP25002.1]
  ACEY24_03185 (SltY) [XYP27955.1]
  ACEY24_04795 (MltF) [XYP27263.1]
  ACEY24_14205 (MltC) [XYP25830.1]
GH23+CBM50+CBM50
  ACEY24_12960 (MltD) [XYP25611.1]
GH28
  ACEY24_06845 [XYP27637.1]
GH32
  ACEY24_09325 [XYP24940.1]
  ACEY24_08455 (fragment) [XYP27925.1]
GH37
  ACEY24_09620 (TreA) [XYP24998.1]
  ACEY24_01820 [XYP26721.1]
GH43
  ACEY24_03705 [XYP27064.1]
GH68
  ACEY24_17285 [XYP26396.1]
GH73
  ACEY24_10025 (FlgJ) [XYP25075.1]
  ACEY24_04575 (FlgJ) [XYP27223.1]
GH77
  ACEY24_16280 (MalQ) [XYP26208.1]
GH102
  ACEY24_13560 (MltA) [XYP25712.1]
GH103
  ACEY24_13165 (MltB) [XYP25637.1]
GH186
  ACEY24_05995 [XYP27483.1]
  ACEY24_10165 [XYP25102.1]
GHnc
  ACEY24_13320 [XYP25668.1]
  ACEY24_14265 [XYP25839.1]
GT2
  ACEY24_12445 [XYP25515.1]
  ACEY24_16890 (BcsA) [XYP26321.1]
  ACEY24_00450 [XYP26488.1]
  ACEY24_11815 (ArnC) [XYP25395.1]
  ACEY24_06520 [XYP27579.1]
  ACEY24_06605 [XYP27596.1]
  ACEY24_07130 [XYP27983.1]
  ACEY24_06535 [XYP27582.1]
  ACEY24_00410 [XYP26480.1]
  ACEY24_10160 (MdoH) [XYP25101.1]
  ACEY24_01560 [XYP26676.1]
GT4
  ACEY24_00430 [XYP26484.1]
  ACEY24_06610 [XYP27597.1]
  ACEY24_06530 [XYP27581.1]
  ACEY24_00460 [XYP26490.1]
  ACEY24_00425 [XYP26483.1]
  ACEY24_06550 [XYP27585.1]
GT5
  ACEY24_16325 (GlgA) [XYP26217.1]
GT8
  ACEY24_06850 [XYP27638.1]
GT9
  ACEY24_00445 [XYP26487.1]
  ACEY24_00470 (RfaF) [XYP26492.1]
  ACEY24_00420 [XYP26482.1]
  ACEY24_00465 (RfaC) [XYP26491.1]
  ACEY24_09680 [XYP28002.1]
  ACEY24_00435 (RfaQ) [XYP26485.1]
GT19
  ACEY24_04140 (LpxB) [XYP27144.1]
GT20
  ACEY24_07175 (OtsA) [XYP27691.1]
  ACEY24_06015 [XYP27487.1]
GT26
  ACEY24_00920 (WecG) [XYP26576.1]
GT28
  ACEY24_03500 (MurG) [XYP27024.1]
GT30
  ACEY24_00415 (WaaA) [XYP26481.1]
GT35
  ACEY24_16320 (GlgP) [XYP26216.1]
  ACEY24_16285 (MalP) [XYP26209.1]
GT41
  ACEY24_04475 [XYP27203.1]
GT51
  ACEY24_15505 (MtgA) [XYP26065.1]
  ACEY24_16210 (MrcA) [XYP26195.1]
  ACEY24_03965 (MrcB) [XYP27112.1]
  ACEY24_11415 [XYP25324.1]
GT56
  ACEY24_00910 [XYP26574.1]
GT81
  ACEY24_09880 [XYP25046.1]
GT83
  ACEY24_11800 (ArnT) [XYP25392.1]
GT107+GT107
  ACEY24_04630 [XYP27234.1]
GT111+GT8
  ACEY24_06595 [XYP27594.1]
GT119
  ACEY24_03495 (FtsW) [XYP27023.1]
  ACEY24_11680 (MrdB) [XYP25370.1]
GT120
  ACEY24_00915 (WzyE) [XYP26575.1]
GT121
  ACEY24_00455 [XYP26489.1]
GT122
  ACEY24_06525 [XYP27580.1]
GTnc
  ACEY24_11045 [XYP25262.1]
PL1
  ACEY24_13850 [XYP25763.1]
PL3
  ACEY24_14315 [XYP25848.1]
CE4
  ACEY24_12915 (PuuE) [XYP25604.1]
CE9
  ACEY24_11540 (NagA) [XYP25348.1]
CE11
  ACEY24_03530 (LpxC) [XYP27030.1]
AA10+CBM73
  ACEY24_03555 (GbpA) [XYP27035.1]
CBM5
  ACEY24_06300 [XYP27539.1]
CBM48+GH13
  ACEY24_16340 (GlgB) [XYP26220.1]
  ACEY24_16335 (GlgX) [XYP26219.1]
CBM50
  ACEY24_12410 (LysM) [XYP25508.1]
  ACEY24_07350 (MepM) [XYP27723.1]
  ACEY24_13340 (NlpD) [XYP28029.1]
CBM50+CBM50
  ACEY24_02255 (AmiB) [XYP27950.1]